Chromatin organisation > DNA methylation > RNA-independent DNA methylation > regulatory cofactor (ORTH/VIM)
Punica granatum, MapMan bin assignment (PLAZA 5.0)

Identifier: 12.5.2.3
Parent bin: Chromatin organisation > DNA methylation > RNA-independent DNA methylation

Genes assigned to this bin (1):
- PGR102G3008
